Isopentenyl diphosphate biosynthesis via DXP pathway in Pseudoalteromonas arctica

Class: Isoprenoid biosynthesis. Proteins placed by automatic annotation (unreviewed entries).

Sub-pathway: isopentenyl diphosphate from 1-deoxy-D-xylulose 5-phosphate
Step 1 of 6: 1-deoxy-D-xylulose-5-phosphate reductoisomerase (EC 1.1.1.267). Genes: ispC (HHO47_10590, A0A7Y0HDM1)
  2-C-methyl-D-erythritol 4-phosphate + NADP(+) = 1-deoxy-D-xylulose 5-phosphate + NADPH + H(+) [RHEA:13717]
Step 2 of 6: 2-C-methyl-D-erythritol 4-phosphate cytidylyltransferase (EC 2.7.7.60). Genes: ispD (HHO47_04435, A0A7Y0DR42)
  2-C-methyl-D-erythritol 4-phosphate + CTP + H(+) = 4-CDP-2-C-methyl-D-erythritol + diphosphate [RHEA:13429]
Step 3 of 6: 4-(cytidine 5'-diphospho)-2-C-methyl-D-erythritol kinase (EC 2.7.1.148). Genes: ispE (HHO47_07920, A0A7Y0DSC5)
  4-CDP-2-C-methyl-D-erythritol + ATP = 4-CDP-2-C-methyl-D-erythritol 2-phosphate + ADP + H(+) [RHEA:18437]
Step 4 of 6: 2-C-methyl-D-erythritol 2,4-cyclodiphosphate synthase (EC 4.6.1.12). Genes: ispF (HHO47_04430, A0A7Y0DR72)
  4-CDP-2-C-methyl-D-erythritol 2-phosphate = 2-C-methyl-D-erythritol 2,4-cyclic diphosphate + CMP [RHEA:23864]
Step 5 of 6: (E)-4-hydroxy-3-methylbut-2-enyl-diphosphate synthase (flavodoxin) (EC 1.17.7.3). Genes: ispG (HHO47_17910, A0A7Y0DVZ8)
  (2E)-4-hydroxy-3-methylbut-2-enyl diphosphate + oxidized [flavodoxin] + H2O + 2 H(+) = 2-C-methyl-D-erythritol 2,4-cyclic diphosphate + reduced [flavodoxin] [RHEA:43604]
Step 6 of 6: 4-hydroxy-3-methylbut-2-enyl diphosphate reductase (EC 1.17.7.4). Genes: ispH (HHO47_12605, A0A7Y0DU67)
  dimethylallyl diphosphate + 2 oxidized [2Fe-2S]-[ferredoxin] + H2O = (2E)-4-hydroxy-3-methylbut-2-enyl diphosphate + 2 reduced [2Fe-2S]-[ferredoxin] + 2 H(+) [RHEA:24825]
  isopentenyl diphosphate + 2 oxidized [2Fe-2S]-[ferredoxin] + H2O = (2E)-4-hydroxy-3-methylbut-2-enyl diphosphate + 2 reduced [2Fe-2S]-[ferredoxin] + 2 H(+) [RHEA:24488]
